Isopentenyl diphosphate biosynthesis via DXP pathway in Chloropicon primus

Class: Isoprenoid biosynthesis. Proteins placed by automatic annotation (unreviewed entries).

Sub-pathway: isopentenyl diphosphate from 1-deoxy-D-xylulose 5-phosphate
Step 1 of 6: 1-deoxy-D-xylulose-5-phosphate reductoisomerase (EC 1.1.1.267). Genes: A3770_09p55790 (A0A5B8MRM6)
  2-C-methyl-D-erythritol 4-phosphate + NADP(+) = 1-deoxy-D-xylulose 5-phosphate + NADPH + H(+) [RHEA:13717]
Step 4 of 6: 2-C-methyl-D-erythritol 2,4-cyclodiphosphate synthase (EC 4.6.1.12). Genes: A3770_07p46360 (A0A5B8MN89)
  4-CDP-2-C-methyl-D-erythritol 2-phosphate = 2-C-methyl-D-erythritol 2,4-cyclic diphosphate + CMP [RHEA:23864]
